LPS lipid A biosynthesis in Brachybacterium faecium DSM 4810

Class: Bacterial outer membrane biogenesis. Proteins placed by automatic annotation (unreviewed entries).

Member: UDP-N-acetylglucosamine diphosphorylase (EC 2.7.7.23); glucosamine-1-phosphate N-acetyltransferase (EC 2.3.1.157). Genes: glmU (Bfae_13380, C7MC72)
  N-acetyl-alpha-D-glucosamine 1-phosphate + UTP + H(+) = UDP-N-acetyl-alpha-D-glucosamine + diphosphate [RHEA:13509]
  alpha-D-glucosamine 1-phosphate + acetyl-CoA = N-acetyl-alpha-D-glucosamine 1-phosphate + CoA + H(+) [RHEA:13725]
